Organism: Beta vulgaris
Source: MapMan bin assignment (PLAZA 5.0)

Genes assigned to this bin (1):
- EL10Ac1g02364

MapMan bin: Protein biosynthesis > ribosome biogenesis > small ribosomal subunit (SSU) > SSU processome > pre-40S ribosomal subunit nuclear assembly > UtpA module > assembly factor (UTP4/PCN)
Identifier: 17.1.3.2.1.2.1
Parent bin: Protein biosynthesis > ribosome biogenesis > small ribosomal subunit (SSU) > SSU processome > pre-40S ribosomal subunit nuclear assembly > UtpA module
